# RNA biosynthesis > organelle machinery > RNA polymerase activities > plastid-encoded RNA polymerase (PEP) complex > essential co-factor components > component PAP9/FSD2

Organism: Vanilla planifolia
Source: MapMan bin assignment (PLAZA 5.0)

Genes assigned to this bin (2):
- HPP92_001060
- HPP92_001147

Identifier: 15.6.1.2.2.9
Parent bin: RNA biosynthesis > organelle machinery > RNA polymerase activities > plastid-encoded RNA polymerase (PEP) complex > essential co-factor components
